Organism: Zea mays Ki3
Source: MaizeGDB_E2P2_Ki3 E2P2 pathway table (computationally predicted pathway/genome database)

Reactions in order:
1. starch + n ATP + n H2O => a 6-phosphogluco-amylopectin + n AMP + n phosphate (EC 2.7.9.4)
   enzyme: alpha-glucan, water dikinase, encoded by Zm00029ab291890, Zm00029ab415290
2. a 6-phosphogluco-amylopectin + n ATP + n H2O => a 6-phosphogluco-3-phosphogluco-amylopectin + n AMP + n phosphate (EC 2.7.9.5)
   enzyme: phosphoglucan, water dikinase, encoded by Zm00029ab427680
3. a 6-phosphogluco-3-phosphogluco-amylopectin + n H2O => an exposed unphosphorylated, unbranched malto-oligosaccharide tail on amylopectin + n phosphate (EC 3.1.3)
   no enzyme is linked to this step in the database
4. a 6-phosphogluco-amylopectin + n H2O => an exposed unphosphorylated, unbranched malto-oligosaccharide tail on amylopectin + n phosphate (EC 3.1.3)
   no enzyme is linked to this step in the database
   follows step 1
5. an exposed unphosphorylated, unbranched malto-oligosaccharide tail on amylopectin + n H2O => maltose + an exposed unphosphorylated, (α-1,6)-branched malto-oligosaccharide tail on amylopectin (EC 3.2.1.2)
   no enzyme is linked to this step in the database
   follows step 3
6. an exposed unphosphorylated, (α-1,6)-branched malto-oligosaccharide tail on amylopectin + n H2O => amylopectin + n linear malto-oligosaccharide (EC 3.2.1.68)
   enzyme: isoamylase, encoded by Zm00029ab088020, Zm00029ab104300, Zm00029ab161380, Zm00029ab180610, Zm00029ab301450, Zm00029ab331040, Zm00029ab337400, Zm00029ab355410, Zm00029ab357440
   follows step 7
7. a linear malto-oligosaccharide + H2O => a linear malto-oligosaccharide + maltose (EC 3.2.1.2)
   no enzyme is linked to this step in the database
8. a glucan + maltotriose <=> a glucan + D-glucopyranose (EC 2.4.1.25)
   enzyme: 4-alpha-glucanotransferase, encoded by Zm00029ab336900, Zm00029ab343480, Zm00029ab345220
9. an exposed unphosphorylated, unbranched malto-oligosaccharide tail on amylopectin + n H2O => amylopectin + maltose (EC 3.2.1.2)
   enzyme: beta-amylase, encoded by Zm00029ab003860, Zm00029ab017400, Zm00029ab024210, Zm00029ab045310, Zm00029ab109660, Zm00029ab122090, Zm00029ab216410, Zm00029ab230030, Zm00029ab322390, Zm00029ab339010, Zm00029ab345300, Zm00029ab354390, Zm00029ab407410, Zm00029ab411460, Zm00029ab411490
   follows step 3, 4

Genes (30): Zm00029ab291890, Zm00029ab415290, Zm00029ab427680, Zm00029ab088020, Zm00029ab104300, Zm00029ab161380, Zm00029ab180610, Zm00029ab301450, Zm00029ab331040, Zm00029ab337400, Zm00029ab355410, Zm00029ab357440, Zm00029ab336900, Zm00029ab343480, Zm00029ab345220, Zm00029ab003860, Zm00029ab017400, Zm00029ab024210, Zm00029ab045310, Zm00029ab109660, Zm00029ab122090, Zm00029ab216410, Zm00029ab230030, Zm00029ab322390, Zm00029ab339010, Zm00029ab345300, Zm00029ab354390, Zm00029ab407410, Zm00029ab411460, Zm00029ab411490

Pathway name: starch degradation II

Identifier: PWY-6724
Synonyms: starch mobilization in chloroplast stroma; transitory starch degradation in chloroplast stroma; starch degradation in chloroplast stroma
Pathway class: Starch Degradation
Linked pathways: starch -> starch biosynthesis; D-GLUCOSE -> to cytosol -> sucrose biosynthesis I (from photosynthesis)
Evidence in the reference record: computational, experimental
References: PMID 12508068, 10907795, 15286293, 20443193, 11468361, 9750347, 9761796, 11359613, 12508060, 10652124, 20192737, 17631522, 20018599, 19141707

Summary (from the reference record of this pathway):
General Background Plants accumulate and mobilize starch in both photosynthetic tissue (leaves) and non-photosynthetic storage tissues (such as tuber and seed endosperm). In leaves, starch is synthesized during the light period and is degraded during the dark period. In storage tissues, starch is degraded during tuber sprouting and seed germinating. Except for seed endosperm where starch degradation occurs in an acellular tissue, starch degradation generally occurs in the plastids (chloroplast of leaves and amyloplast of tubers) where starch accumulates. Isoforms of the starch degradation enzymes are also found and in many cases abundant in extra-plastidic subcellular locations in leaves and tubers. Their physiological functions are not well understood [PMID 20192737]. About This Pathway In leaves, starch biosynthesis leads to the formation of granules in the chloroplast stroma during the light period and the granules are degraded during the dark period. The starch granules have very complex structures. Starch is composed of two different polyglucan chains, amylopectins and α-amyloses. The amylopectin chains form double helices that are tightly packed in layers of crystalline lamellae. Starch degradation must proceed from the outside of these granules and requires the disruption of the tight association between amylopectin chains [PMID 20192737]. Recent work has helped to reveal multiple enzymes that are involved in making the exterior polyglucan chains on the starch polymers more accessible to hydrolytic degradation. Notably, in Arabidopsis two enzymes, glucan, water dikinase (GWD) [PMID 16914145, 17666166] and phosphoglucan, water dikinase (PWD) [PMID 15686522, 15618411] sequentially catalyze the addition of phosphate to the C6 and then the C3 residues of glucosyl residues in the amylopectin chains to move them from an insoluble to a soluble state [PMID 19325165, 20192737]. The SEX4 glucan phosphatase can help to make these soluble chains better substrates for the hydrolytic activity of β-amylases by removing the phosphates residues [PMID 20192737]. β-amylases such as BAM3 remove maltose units from the α-1,4-linked unbranched chains of the amylopectin. Maltose is then transported out of the chloroplast for inclusion in various cytosolic sugar metabolism pathways. As BAM3 and other chloroplastic β-amylases release maltose from the exposed chains, they eventually encounter branch points introduced by α-1,6-linked glucosyl residues. Glucoses linked in this manner are not substrates for β-amylases so these enzymes cannot act on the exposed chains again until a debranching enzyme, such as isoamylase 3 (ISA3) removes the α-1,6 linkages. Chloroplastic β-amylases can then continue to release maltose units for export. Malto-oligosaccharide chains containing fewer than four glucosyl residues can be acted on by DPE1 or other chloroplastic disproportionating enzymes to release glucose. This glucose is also be transported to the cytosol for use in sugar metabolism [PMID 20192737]. Though it is not depicted in this pathway, Chloroplastic β-amylases enzymes also likey act on any α-1,4-linked-malto-oligosaccharide chains that are free in the stroma that contain at least four glucose residues [PMID 20192737]. In some species, including Chlamydomonas reinhardtii [PMID 17018036]and Oryza sativa (rice) [PMID 18621947], the malto-oligosaccharides may also be broken down to α-D-glucose 1-phosphate by malto-oligosaccharide phosphorylase enzymes (see reaction). Although a chloroplastic enzyme with this activity can be found in Arabidopsis (PHS1), there is no evidence that it actually participates in starch degradation in that species [PMID 15173560]. In general, the potential in planta role of these enzymes in starch degradation remains a matter of on-going debate and investigation [PMID 20192737].
